A KEGG organism pathway
Organism: Ehrlichia ruminantium Welgevonden (France) (Prokaryotes > Bacteria > Alphaproteobacteria > Ehrlichia)
Genes are placed on KEGG's reference pathway by orthology. The organism may not use every step.

Reaction sequence 1 (genes listed for only part of it):
1. Acetyl-CoA => Pyruvate. Reaction R01196 or R10866. No gene is listed for this step.
2. Pyruvate => Phosphoenolpyruvate. ATP + Pyruvate + Orthophosphate <=> AMP + Phosphoenolpyruvate + Diphosphate (R00206, EC 2.7.9.1). Catalysed by pyruvate, orthophosphate dikinase: ppdK (ERWE_CDS_07020).
3. Phosphoenolpyruvate => Oxaloacetate. Reaction R00345. No gene is listed for this step.
4. Oxaloacetate => (S)-Malate. (S)-Malate + NAD+ <=> Oxaloacetate + NADH + H+ (R00342, EC 1.1.1.37). Catalysed by malate dehydrogenase: mdh (ERWE_CDS_04240).
5. (S)-Malate <=> Fumarate. (S)-Malate <=> Fumarate + H2O (R01082, EC 4.2.1.2). Catalysed by fumarate hydratase, class II: fumC (ERWE_CDS_06640).
6. Fumarate <=> Succinate. Quinone + Succinate <=> Hydroquinone + Fumarate (R02164, EC 1.3.5.1). Catalysed by succinate dehydrogenase flavoprotein subunit: sdhA (ERWE_CDS_07160); succinate dehydrogenase iron-sulfur subunit: sdhB (ERWE_CDS_07150); succinate dehydrogenase cytochrome b subunit: sdhC (ERWE_CDS_01890); succinate dehydrogenase membrane anchor subunit: sdhD (ERWE_CDS_01900).
7. Succinate => Succinyl-CoA. ATP + Succinate + CoA <=> ADP + Orthophosphate + Succinyl-CoA (R00405, EC 6.2.1.5). Catalysed by succinyl-CoA synthetase alpha subunit: sucD (ERWE_CDS_01470); succinyl-CoA synthetase beta subunit: sucC (ERWE_CDS_01480).
8. Succinyl-CoA => 2-Oxoglutarate. Reaction R01197. No gene is listed for this step.
9. 2-Oxoglutarate => Isocitrate. Isocitrate + NADP+ <=> 2-Oxoglutarate + CO2 + NADPH + H+ (R00267, EC 1.1.1.42). Catalysed by isocitrate dehydrogenase: icd (ERWE_CDS_09040).
10. Isocitrate => cis-Aconitate. Isocitrate <=> cis-Aconitate + H2O (R01900, EC 4.2.1.3). Catalysed by aconitate hydratase: acnA (ERWE_CDS_08380).
11. cis-Aconitate => Citrate. Citrate <=> cis-Aconitate + H2O (R01325, EC 4.2.1.3). Catalysed by aconitate hydratase: acnA.
12. Citrate => (3S)-Citryl-CoA. Reaction R01322. No gene is listed for this step.
13. (3S)-Citryl-CoA => Oxaloacetate + Acetyl-CoA. Reaction R00354. No gene is listed for this step.

Further reactions:
10-Formyltetrahydrofolate => 5,10-Methenyltetrahydrofolate. 5,10-Methenyltetrahydrofolate + H2O <=> 10-Formyltetrahydrofolate + H+ (R01655, EC 3.5.4.9). Catalysed by methylenetetrahydrofolate dehydrogenase (NADP+) / methenyltetrahydrofolate cyclohydrolase: folD (ERWE_CDS_07060).
5,10-Methenyltetrahydrofolate => 5,10-Methylenetetrahydrofolate. 5,10-Methylenetetrahydrofolate + NADP+ <=> 5,10-Methenyltetrahydrofolate + NADPH (R01220, EC 1.5.1.5). Catalysed by methylenetetrahydrofolate dehydrogenase (NADP+) / methenyltetrahydrofolate cyclohydrolase: folD.

The pathway described above: Carbon fixation pathways in prokaryotes - Ehrlichia ruminantium Welgevonden (France)
KEGG pathway erw00720
Class: Metabolism > Energy metabolism

Carbon fixation is an important pathway for autotrophs living in various environments. Plants and cyanobacteria fix CO2 as organic compounds using solar energy mainly by the reductive pentose phosphate cycle (also called Calvin cycle, Calvin-Benson cycle, or Calvin-Benson-Bassham cycle). There are, at least, five additional carbon fixation pathways known to exist in autotrophic bacteria and archaea, which differ in reducing compounds, energy source, and oxygen sensitivity of enzymes. (i) The reductive citric acid cycle (Arnon-Buchanan cycle) is found in microaerophiles and anaerobes, such as green sulfur bacteria. In one complete turn of this cycle, four molecules of CO2 are fixed by the enzymes that are sensitive to oxygen, resulting in the production of one molecule of oxaloacetate, which is itself an intermediate of the cycle. (ii) The reductive acetyl-CoA pathway (Wood-Ljungdahl pathway) is found in strictly anaerobic bacteria and archaea (Proteobacteria, Planctomycetes, Spirochaetes, and Euryarchaeota), some of which are methane-forming. A bifunctional enzyme, carbon monoxide dehydrogenase/acetyl-CoA synthase, catalyzes the reactions from CO2 to CO and from CO2 to a methyl group, and then to generate acetyl-CoA. (iii) The 3-hydroxypropionate bicycle is found in some green non-sulphur bacteria of the family Chloroflexaceae. In one complete turn of this bicycle, three molecules of bicarbonate are converted into one molecule of pyruvate. In addition, this bicycle provides the secondary benefit of useful intermediates for biosynthesis: acetyl-CoA, glyoxylate, and succinyl-CoA. (iv) The hydroxypropionate-hydroxybutyrate cycle is found in aerobic Crenarchaeota, Acidianus, Metallosphaera, and Sulfolobales. Some of the intermediates and the carboxylation reactions are the same as in the 3-hydroxypropionate bicycle. One complete turn of this cycle generates two molecules of acetyl-CoA, one of which is reutilized in the the cycle and the other is removed for cell material biosynthesis. (v) The dicarboxylate-hydroxybutyrate cycle was named after its intermediates: succinate (a kind of dicarboxylate) and hydroxybutyrate. This cycle has been found only in Ignicoccus hospitals, a strictly anaerobic hyperthermophilic archaea. Recent genome study suggests that this cycle may exist in Desulfurococcales (to which Ignicoccus belongs) and Thermoproteales (a taxon close to the origin of archaea). The first half of the cycle, from acetyl-CoA to succinate-CoA, corresponds to the reductive citric acid cycle and the latter half of the cycle, from succinate-CoA to two molecules of acetyl-CoA, corresponds to the hydroxypropionate-hydroxybutyrate cycle.
